Organism: Shuttleworthella satelles DSM 14600. Proteins placed by automatic annotation (unreviewed entries).

Sub-pathway: L-serine from 3-phospho-D-glycerate
Step 1 of 3: phosphoglycerate dehydrogenase (EC 1.1.1.95); 2-oxoglutarate reductase (EC 1.1.1.399). Genes: pdxB (GCWU000342_00562, C4G9B1)
  (2R)-3-phosphoglycerate + NAD(+) = 3-phosphooxypyruvate + NADH + H(+) [RHEA:12641]
  (R)-2-hydroxyglutarate + NAD(+) = 2-oxoglutarate + NADH + H(+) [RHEA:49612]
Step 2 of 3: phosphoserine transaminase (EC 2.6.1.52). Genes: serC (GCWU000342_00563, C4G9B2)
  O-phospho-L-serine + 2-oxoglutarate = 3-phosphooxypyruvate + L-glutamate [RHEA:14329]
  4-(phosphooxy)-L-threonine + 2-oxoglutarate = (R)-3-hydroxy-2-oxo-4-phosphooxybutanoate + L-glutamate [RHEA:16573]

Pathway: L-serine biosynthesis (amino-acid biosynthesis) in Shuttleworthella satelles DSM 14600.
